L-lysine degradation via saccharopine pathway in Amphritea opalescens

Class: Amino-acid degradation. Proteins placed by automatic annotation (unreviewed entries).

Sub-pathway: glutaryl-CoA from L-lysine
Step 6 of 6: dihydrolipoyllysine-residue succinyltransferase (EC 2.3.1.61). Genes: odhB (EH243_07525, A0A430KSI5)
  N(6)-[(R)-dihydrolipoyl]-L-lysyl-[protein] + succinyl-CoA = N(6)-[(R)-S(8)-succinyldihydrolipoyl]-L-lysyl-[protein] + CoA [RHEA:15213]
